A KEGG organism pathway
Organism: Chroicocephalus ridibundus (black-headed gull) (Eukaryotes > Animals > Birds > other Neoaves)
Projected from a reference pathway through KEGG orthologs, so not all of it need apply to this organism.
Only part of this genome's gene assignments is listed here.

Genes
POP1 (134512153): ribonuclease P/MRP protein subunit POP1 [K01164; EC 3.1.26.5]
134509245: 18S ribosomal RNA [K01979]
134509271: 18S ribosomal RNA [K01979]
134509273: 18S ribosomal RNA [K01979]
134509274: 18S ribosomal RNA [K01979]
134509280: 18S ribosomal RNA [K01979]
134509284: 18S ribosomal RNA [K01979]
134509288: 18S ribosomal RNA [K01979]
134509264: 5.8S ribosomal RNA [K01986]
134509508: 5.8S ribosomal RNA [K01986]
134512327: casein kinase II subunit alpha [K03097; EC 2.7.11.1]
CSNK2A2 (134515216): casein kinase II subunit alpha [K03097; EC 2.7.11.1]
CSNK2A1 (134522458): casein kinase II subunit alpha [K03097; EC 2.7.11.1]
EIF6 (134522498): translation initiation factor 6 [K03264]
POP5 (134522727): ribonuclease P/MRP protein subunit POP5 [K03537; EC 3.1.26.5]
POP4 (134515464): ribonuclease P protein subunit POP4 [K03538; EC 3.1.26.5]
RPP30 (134516811): ribonuclease P/MRP protein subunit RPP1 [K03539; EC 3.1.26.5]
DROSHA (134511710): ribonuclease III [K03685; EC 3.1.26.3]
GTPBP4 (134511074): nucleolar GTP-binding protein [K06943]
RIOK1 (134511650): RIO kinase 1 [K07178; EC 2.7.11.1]
RIOK2 (134508587): RIO kinase 2 [K07179; EC 2.7.11.1]
NMD3 (134517715): 60S ribosomal export protein NMD3 [K07562]
RAN (134522779): GTP-binding nuclear protein Ran [K07936]
RCL1 (134508290): RNA 3'-terminal phosphate cyclase-like protein [K11108]
GAR1 (134516426): H/ACA ribonucleoprotein complex subunit 1 [K11128]
NHP2 (134521794): H/ACA ribonucleoprotein complex subunit 2 [K11129]
DKC1 (134520379): H/ACA ribonucleoprotein complex subunit 4 [K11131; EC 5.4.99.-]
NOB1 (134515687): RNA-binding protein NOB1 [K11883]
XRN1 (134517942): 5'-3' exoribonuclease 1 [K12618; EC 3.1.13.-]
XRN2 (134512529): 5'-3' exoribonuclease 2 [K12619; EC 3.1.13.-]
SNU13 (134509889): U4/U6 small nuclear ribonucleoprotein SNU13 [K12845]
REXO2 (134524946): oligoribonuclease [K13288; EC 3.1.-.-]
NXF1 (134508090): nuclear RNA export factor [K14284]
NXT2 (134520684): NTF2-related export protein 1/2 [K14285]
XPO1 (134513975): exportin-1 [K14290]
NAT10 (134515490): N-acetyltransferase 10 [K14521; EC 2.3.1.-]
RPP25L (134508735): ribonucleases P/MRP protein subunit RPP25 [K14525; EC 3.1.26.5]
RPP25 (134521177): ribonucleases P/MRP protein subunit RPP25 [K14525; EC 3.1.26.5]
RPP40 (134511659): ribonucleases P/MRP protein subunit RPP40 [K14530; EC 3.1.26.5]
134523321: ribonucleases P/MRP protein subunit RPP40 [K14530; EC 3.1.26.5]
EFL1 (134520715): ribosome assembly protein 1 [K14536; EC 3.6.5.-]
GNL2 (134525125): nuclear GTP-binding protein [K14537]
134509787: nuclear GTP-binding protein [K14538]
GNL3 (134521356): nuclear GTP-binding protein [K14538]
LSG1 (134517480): large subunit GTPase 1 [K14539; EC 3.6.1.-]
NOL6 (134508613): U3 small nucleolar RNA-associated protein 22 [K14544]
RRP7A (134509909): ribosomal RNA-processing protein 7 [K14545]
WDR43 (134512621): U3 small nucleolar RNA-associated protein 5 [K14546]
UTP4 (134515673): U3 small nucleolar RNA-associated protein 4 [K14548]
UTP15 (134508323): U3 small nucleolar RNA-associated protein 15 [K14549]
HEATR1 (134512998): U3 small nucleolar RNA-associated protein 10 [K14550]
WDR75 (134518428): NET1-associated nuclear protein 1 (U3 small nucleolar RNA-associated protein 17) [K14552]
UTP18 (134523346): U3 small nucleolar RNA-associated protein 18 [K14553]
WDR36 (134508557): U3 small nucleolar RNA-associated protein 21 [K14554]
TBL3 (134519919): U3 small nucleolar RNA-associated protein 13 [K14555]
WDR3 (134523643): U3 small nucleolar RNA-associated protein 12 [K14556]
UTP6 (134523287): U3 small nucleolar RNA-associated protein 6 [K14557]
PWP2 (134519843): periodic tryptophan protein 2 [K14558]
MPHOSPH10 (134521073): U3 small nucleolar RNA-associated protein MPP10 [K14559]
IMP3 (134513622): U3 small nucleolar ribonucleoprotein protein IMP3 [K14560]
FBL (134508029): rRNA 2'-O-methyltransferase fibrillarin [K14563; EC 2.1.1.-]
NOP56 (134516105): nucleolar protein 56 [K14564]
NOP58 (134518338): nucleolar protein 58 [K14565]
FCF1 (134514818): U3 small nucleolar RNA-associated protein 24 [K14566]
UTP14A (134520993): U3 small nucleolar RNA-associated protein 14 [K14567]
BMS1 (134517198): ribosome biogenesis protein BMS1 [K14569]
134508330: RNA exonuclease [K14570; EC 3.1.-.-]
REXO5 (134519912): RNA exonuclease [K14570; EC 3.1.-.-]
REXO1 (134526210): RNA exonuclease [K14570; EC 3.1.-.-]
NVL (134512653): ribosome biogenesis ATPase [K14571]
MDN1 (134513377): midasin [K14572]
SBDS (134518746): ribosome maturation protein SDO1 [K14574]
AFG2A (134515847): ATPase family gene 2 protein homolog A [K14575]
AK6 (134508890): adenylate kinase [K18532; EC 2.7.4.3]

This pathway is Ribosome biogenesis in eukaryotes - Chroicocephalus ridibundus (black-headed gull).
KEGG pathway crid03008
Class: Genetic Information Processing > Translation
